# Mycolic acid biosynthesis - Symbiobacterium thermophilum
KEGG pathway sth00074
Organism: Symbiobacterium thermophilum (Prokaryotes > Bacteria > Clostridia > Symbiobacterium)
Projected from a reference pathway through KEGG orthologs, so not all of it need apply to this organism.
Class: Metabolism > Lipid metabolism

Mycolic acids are alpha-alkyl, beta-hydroxy long-chain fatty acids, which are essential components of the cell walls of mycobacteria and related bacteria such as Nocardia and Rhodococcus. The structures of mycolic acids are composed of a meromycolic chain and an alpha-branch. Functional groups and carbon chain lengths vary depending on the genus, species and strain levels of bacteria. Corynebacteria also synthesize mycolic acids, called corynomycolic acids, which are shorter and less modified than mycobacterial mycolic acids. In mycobacteria, the biosynthetic pathway starts with de novo synthesis and elongation of fatty acids by FAS I and FAS II, respectively. FAS II products undergo further elongation, desaturation and modification to produce meromycolic acids, while carboxylation of very-long-chain acyl-CoA further elongated by FAS I yields carboxyacyl-CoA (alpha-branch). Mycolic beta-ketoester formed by condensation of the activated meromycolic chain and the carboxylated acyl chain, upon reduction, leads to the mature mycolate, TMM (trehalose monomycolate). Mycolyltransferase (Ag85) then catalyzes the transfer of a mycolate from TMM to the cell wall arabinogalactan and to other TMMs to form mAGP and TDM (trehalose dimycolate), respectively.

Reactions
- Malonyl-CoA + Acyl-carrier protein => Malonyl-[acyl-carrier protein]. Malonyl-CoA + Acyl-carrier protein <=> CoA + Malonyl-[acyl-carrier protein] (R01626, EC 2.3.1.39). Catalysed by [acyl-carrier-protein] S-malonyltransferase: STH1450.
- Apo-[acyl-carrier protein] => Acyl-carrier protein. CoA + Apo-[acyl-carrier protein] <=> Adenosine 3',5'-bisphosphate + Acyl-carrier protein (R01625, EC 2.7.8.7). Catalysed by holo-[acyl-carrier protein] synthase: STH2938.

Other genes on the map
- STH1452: acyl carrier protein [K02078]
